L-tryptophan biosynthesis

Organism: Panicum hallii
Source: PhalliiCyc enzyme list, placed on PMN pathways by enzyme name (computationally predicted pathway/genome database)

Identifier: TRPSYN-PWY
Pathway class: L-tryptophan Biosynthesis
Linked pathways: L-serine -> L-serine biosynthesis I; L-glutamine -> L-glutamine biosynthesis I; 5-phospho-α-D-ribose 1-diphosphate -> PRPP biosynthesis
Evidence in the reference record: experimental

Summary (from the reference record of this pathway):
Tryptophan is an essential amino acid. It is synthesized by plants and microbes. The tryptophan biosynthesis pathway in plants is essentially the same as it occurs in microbes[PMID 7640526]. The primary role of the pathway in microbes is to supply tryptophan for protein biosynthesis. In contrast, plants also use the pathway to provide precursors for the synthesis of plant hormone auxin and plant secondary metabolites including glucosinolates and alkaloids. Like its counterpart in microbes, the plant enzyme, anthranilate synthase, catalyzing the first step of the pathway is feed-back regulated by the end product tryptophan[PMID 7972519]. Interestingly, naturally occurring feedback-insensitive anthranilate synthase has been reported in a few plants[PMID 9625706, 16989878]. Expression of the Arabidopsis anthranilate synthase genes is induced by wounding and pathogen infection[PMID 8400875]. The pathway occurs in the chloroplast[PMID 7890741].

Reactions in order:
1. chorismate + L-glutamine => H+ + anthranilate + L-glutamate + pyruvate (EC 4.1.3.27; ANTHRANSYN-RXN)
   enzyme: anthranilate synthase, encoded by Pahal.9G521900, Pahal.9G026000, Pahal.9G111700, Pahal.7G180300
2. anthranilate + 5-phospho-α-D-ribose 1-diphosphate => N-(5-phosphoribosyl)-anthranilate + diphosphate (EC 2.4.2.18; PRTRANS-RXN)
   enzyme: anthranilate phosphoribosyl transferase, encoded by Pahal.9G624100
3. N-(5-phosphoribosyl)-anthranilate => 1-(2-carboxyphenylamino)-1-deoxy-D-ribulose 5-phosphate (EC 5.3.1.24; PRAISOM-RXN)
   enzyme: phosphoribosylanthranilate isomerase, encoded by Pahal.1G113900, Pahal.4G147301
4. H+ + 1-(2-carboxyphenylamino)-1-deoxy-D-ribulose 5-phosphate => (1S,2R)-1-C-(indol-3-yl)glycerol 3-phosphate + CO2 + H2O (EC 4.1.1.48; IGPSYN-RXN)
   enzyme: indole-3-glycerol phosphate synthase, encoded by Pahal.4G340300, Pahal.7G183600, Pahal.2G103100, Pahal.2G157200
5. (1S,2R)-1-C-(indol-3-yl)glycerol 3-phosphate => indole + D-glyceraldehyde 3-phosphate (EC 4.1.2.8; RXN0-2381)
   enzyme: indoleglycerol phosphate aldolase, encoded by Pahal.2G052300, Pahal.9G051000, Pahal.9G051100, Pahal.9G051200, Pahal.9G051300
6. L-serine + indole => L-tryptophan + H2O (EC 4.2.1.122; RXN0-2382)
   enzyme: tryptophan synthase, encoded by Pahal.4G077200, Pahal.2G052300, Pahal.6G025900, Pahal.9G051300

Genes (18): Pahal.9G521900, Pahal.9G026000, Pahal.9G111700, Pahal.7G180300, Pahal.9G624100, Pahal.1G113900, Pahal.4G147301, Pahal.4G340300, Pahal.7G183600, Pahal.2G103100, Pahal.2G157200, Pahal.2G052300, Pahal.9G051000, Pahal.9G051100, Pahal.9G051200, Pahal.9G051300, Pahal.4G077200, Pahal.6G025900
